MapMan bin: Nutrient uptake > metal homeostasis > iron > regulation > bHLH-IVa-class iron homeostasis regulator
Species: Zostera marina
Database: MapMan bin assignment (PLAZA 5.0)
Identifier: 25.4.2.1.7
Parent bin: Nutrient uptake > metal homeostasis > iron > regulation

Genes assigned to this bin (1):
- Zosma04g21650
